Photosynthesis > photophosphorylation > photosystem II > photosynthetic acclimation > non-photochemical quenching (NPQ) > qE/qZ-type quenching > pH-sensor protein (PsbS)
Capsicum annuum, MapMan bin assignment (PLAZA 5.0)

Identifier: 1.1.1.5.3.1.1
Parent bin: Photosynthesis > photophosphorylation > photosystem II > photosynthetic acclimation > non-photochemical quenching (NPQ) > qE/qZ-type quenching

Genes assigned to this bin (1):
- CAN.G1040.10
